Organism: Mycobacterium kyorinense. Proteins placed by automatic annotation (unreviewed entries).

Member: glycerol-3-phosphate dehydrogenase [NAD(P)(+)] (EC 1.1.1.94); glycerol-3-phosphate dehydrogenase (NAD(+)) (EC 1.1.1.8). Genes: gpsA (AWC14_14010, A0A1X1XH23), gpsA (AWC14_08395, A0A1X1XR16)
  sn-glycerol 3-phosphate + NAD(+) = dihydroxyacetone phosphate + NADH + H(+) [RHEA:11092]
  sn-glycerol 3-phosphate + NADP(+) = dihydroxyacetone phosphate + NADPH + H(+) [RHEA:11096]

Pathway: glycerophospholipid metabolism (membrane lipid metabolism) in Mycobacterium kyorinense.
